Butanoate metabolism in Geobacter sp. (strain M21)
Subsystem of Path2Models BMID000000141169, a genome-scale metabolic model of Geobacter sp. (strain M21). It holds 22 reactions and 51 genes.
The model assigns no subsystems; reactions are grouped by the KEGG pathway of their KEGG reaction, so a group may be only a fragment of its pathway. Arrows are two-way because the pipeline did not curate directions.

1. Butanoyl-CoA:oxygen 2-oxidoreductase (MNXR54960_i), EC 1.3.3.6, 1.3.8.1, 1.3.8.7, 1.3.99.-, 1.3.99.2, 1.3.99.3
   H(+) + crotonoyl-CoA(4-) + FADH2 <-> H(+) + butanoyl-CoA + FAD  (intracellular)
   Genes: GM21_1381
   KEGG R01175

2. Butanoyl-CoA:(acceptor) 2,3-oxidoreductase (MNXR410_i), EC 1.3.1.44, 1.3.8.1, 1.3.99.2
   H(+) + NADH(2-) + crotonoyl-CoA(4-) <-> butanoyl-CoA + NAD(+)  (intracellular)
   Genes: GM21_1381
   KEGG R01171

3. butanoyl-CoA:phosphate butanoyltransferase (MNXR5821_i), EC 2.3.1.19
   CoA + butanoyl phosphate(2-) <-> butanoyl-CoA + phosphate  (intracellular)
   Genes: GM21_1110 or GM21_2840 or MetaCyc_GHKM_1133_MONOMER or MetaCyc_GHKM_2884_MONOMER
   KEGG R01174

4. Butanoyl-CoA:acetate CoA-transferase (MNXR980_i), EC 2.8.3.8
   acetyl-CoA(4-) + butyrate <-> butanoyl-CoA + acetate  (intracellular)
   Genes: MetaCyc_GHKM_2906_MONOMER
   KEGG R01179

5. (E)-Glutaconate CoA-transferase (MNXR59581_i), EC 2.8.3.12
   H(+) + 2-hydroxyglutarate(2-) + acetyl-CoA(4-) <-> acetate + 2-Hydroxyglutaryl-CoA  (intracellular)
   Genes: GM21_1387 or GM21_1388
   KEGG R04000

6. R03937 (MNXR59568_i), EC 4.2.1.-
   4 H(+) + H2O + trans-glutaconyl-CoA <-> 3 H(+) + 2-Hydroxyglutaryl-CoA  (intracellular)
   Genes: MetaCyc_GHKM_396_MONOMER
   KEGG R03937

7. butanal:NADP+ oxidoreductase (CoA-acylating) (MNXR6304_i), EC 1.2.1.10, 1.2.1.57
   H(+) + butanoyl-CoA + NADPH <-> butanal + CoA + NADP(+)  (intracellular)
   KEGG R01173

8. R03545 (MNXR5472_i), EC 1.1.1.-
   H(+) + butanal + NADPH <-> butan-1-ol + NADP(+)  (intracellular)
   KEGG R03545

9. Succinate-semialdehyde:NADP+ oxidoreductase (MNXR4910_i), EC 1.2.1.16, 1.2.1.79
   2 H(+) + succinate(2-) + NADPH <-> 4-oxobutanoate + H2O + NADP(+)  (intracellular)
   Genes: GM21_2991
   KEGG R00714

10. (S)-3-Hydroxybutanoyl-CoA:NADP+ oxidoreductase (MNXR5688_i), EC 1.1.1.157, 1.1.1.35
   H(+) + acetoacetyl-CoA(4-) + NADPH <-> (S)-3-hydroxybutanoyl-CoA(4-) + NADP(+)  (intracellular)
   Genes: GM21_1379 or GM21_2793 or GM21_2863 or GM21_2092
   KEGG R01976

11. (S)-3-Hydroxybutanoyl-CoA:NAD+ oxidoreductase (MNXR2899_i), EC 1.1.1.157, 1.1.1.211, 1.1.1.35
   H(+) + NADH(2-) + acetoacetyl-CoA(4-) <-> (S)-3-hydroxybutanoyl-CoA(4-) + NAD(+)  (intracellular)
   Genes: GM21_2092 or GM21_1379 or GM21_2793 or GM21_2863
   KEGG R01975

12. (S)-3-Hydroxybutanoyl-CoA hydro-lyase (MNXR1863_i), EC 4.2.1.-, 4.2.1.116, 4.2.1.17, 4.2.1.55
   H2O + crotonoyl-CoA(4-) <-> (S)-3-hydroxybutanoyl-CoA(4-)  (intracellular)
   Genes: GM21_1380 or MetaCyc_GHKM_1409_MONOMER or MetaCyc_GHKM_2836_MONOMER or MetaCyc_GHKM_2840_MONOMER or MetaCyc_GHKM_2908_MONOMER
   KEGG R03026

13. Succinate-semialdehyde:NAD+ oxidoreductase (MNXR4909_i), EC 1.2.1.16, 1.2.1.24
   2 H(+) + NADH(2-) + succinate(2-) <-> 4-oxobutanoate + H2O + NAD(+)  (intracellular)
   Genes: GM21_2991 or MetaCyc_GHKM_3035_MONOMER
   KEGG R00713

14. 4-aminobutanoate:2-oxoglutarate aminotransferase (MNXR30569_i), EC 2.6.1.19
   4-oxobutanoate + L-glutamate <-> 4-aminobutanoate + 2-oxoglutarate  (intracellular)
   Genes: MetaCyc_GHKM_3817_MONOMER
   KEGG R01648

15. (R)-3-Hydroxybutanoyl-CoA:NADP+ oxidoreductase (MNXR11014_i), EC 1.1.1.36
   H(+) + acetoacetyl-CoA(4-) + NADPH <-> (R)-3-hydroxybutanoyl-CoA(4-) + NADP(+)  (intracellular)
   Genes: GM21_2821
   KEGG R01977

16. (3R)-3-Hydroxybutanoyl-CoA hydro-lyase (MNXR154_i), EC 1.1.1.36, 4.2.1.55
   H2O + crotonoyl-CoA(4-) <-> (R)-3-hydroxybutanoyl-CoA(4-)  (intracellular)
   Genes: GM21_1380
   KEGG R03027

17. Acetyl-CoA:acetyl-CoA C-acetyltransferase (MNXR341_i), EC 2.3.1.16, 2.3.1.9
   CoA + acetoacetyl-CoA(4-) <-> 2 acetyl-CoA(4-)  (intracellular)
   Genes: GM21_1378 or GM21_2794
   KEGG R00238

18. Acetyl-CoA:formate C-acetyltransferase (MNXR4175_i), EC 1.97.1.4, 2.3.1.54
   CoA + pyruvate <-> acetyl-CoA(4-) + formate  (intracellular)
   Genes: GM21_0475 or GM21_0476 or GM21_0477 or GM21_0718 or GM21_1967 or GM21_1973 or GM21_1974 or GM21_3566
   KEGG R00212

19. pyruvate:ferredoxin 2-oxidoreductase (CoA-acetylating) (MNXR56605_i), EC 1.2.7.-, 1.2.7.1
   H(+) + CO(2) + reduced ferredoxin + acetyl-CoA(4-) <-> CoA + oxidized ferredoxin + pyruvate  (intracellular)
   Genes: GM21_0475 or GM21_0476 or GM21_0477 or GM21_0718 or GM21_1967 or GM21_1973 or GM21_1974 or GM21_3566 or GM21_0192 or GM21_4125 or MetaCyc_GHKM_196_MONOMER or MetaCyc_GHKM_1200_MONOMER or MetaCyc_GHKM_1357_MONOMER or MetaCyc_GHKM_2904_MONOMER or MetaCyc_GHKM_4201_MONOMER
   KEGG R01196

20. pyruvate:pyruvate acetaldehydetransferase (decarboxylating) (MNXR392_i), EC 2.2.1.6, 4.1.3.18
   H(+) + 2 pyruvate <-> CO(2) + 2-acetyllactate  (intracellular)
   Genes: GM21_1495 or GM21_1496 or MetaCyc_GHKM_1525_MONOMER or MetaCyc_GHKM_1526_MONOMER
   KEGG R00006, R00226

21. ATP:butanoate 1-phosphotransferase (MNXR6040_i), EC 2.7.2.7
   ATP + butyrate <-> butanoyl phosphate(2-) + ADP  (intracellular)
   Genes: GM21_1109 or GM21_2844 or MetaCyc_GHKM_1132_MONOMER or MetaCyc_GHKM_2888_MONOMER
   KEGG R01688

22. Succinate:ubiquinone oxidoreductase (MNXR35686_i), EC 1.3.5.1
   succinate(2-) + Ubiquinone <-> Ubiquinol + fumarate(2-)  (intracellular)
   Genes: GM21_0912 or GM21_0913 or GM21_0914 or GM21_4127
   KEGG R02164

Genes: GM21_1381, GM21_2092, GM21_1379, GM21_2793, GM21_2863, GM21_1378, GM21_2794, GM21_2991, MetaCyc_GHKM_3035_MONOMER, GM21_1495, GM21_1496, MetaCyc_GHKM_1525_MONOMER, MetaCyc_GHKM_1526_MONOMER, GM21_2821, GM21_1380, GM21_1110, GM21_2840, MetaCyc_GHKM_1133_MONOMER, MetaCyc_GHKM_2884_MONOMER, GM21_1109, GM21_2844, MetaCyc_GHKM_1132_MONOMER, MetaCyc_GHKM_2888_MONOMER, GM21_1387, GM21_1388, GM21_0475, GM21_0476, GM21_0477, GM21_0718, GM21_1967, GM21_1973, GM21_1974, GM21_3566, GM21_0192, GM21_4125, MetaCyc_GHKM_196_MONOMER, MetaCyc_GHKM_1200_MONOMER, MetaCyc_GHKM_1357_MONOMER, MetaCyc_GHKM_2904_MONOMER, MetaCyc_GHKM_4201_MONOMER, GM21_0912, GM21_0913, GM21_0914, GM21_4127, MetaCyc_GHKM_1409_MONOMER, MetaCyc_GHKM_2836_MONOMER, MetaCyc_GHKM_2840_MONOMER, MetaCyc_GHKM_2908_MONOMER, MetaCyc_GHKM_3817_MONOMER, MetaCyc_GHKM_2906_MONOMER, MetaCyc_GHKM_396_MONOMER